Pyrimidine metabolism in Methanosarcina siciliae T4/M
Subsystem of KBase model GCF_000970085.1, a genome-scale metabolic model of Methanosarcina siciliae T4/M. It holds 28 reactions and 22 genes.
The model file names no subsystems; reactions are grouped by the subsystem or pathway that their identifiers have in BiGG, VMH, KEGG or MetaCyc, so a group may be only a fragment of its pathway.

reaction | equation | compartment | EC | gene rule | PMID
rxn00364_c0: ATP:CMP phosphotransferase | ATP + CMP + H+ ⇌ ADP + CDP | cytosol | 2.7.4.14, 2.7.4.25 | cmk [MSSIT_RS14715] | -
rxn00409_c0: ATP:CDP phosphotransferase | ATP + CDP ⇌ ADP + CTP | cytosol | 2.7.4.6 | ndk [MSSIT_RS09260] | -
rxn05235_c0: 2'-Deoxyuridine 5'-triphosphate:oxydized-thioredoxin 2'-oxidoreductase | CTP + trdrd → H2O + dCTP + trdox | cytosol | 1.17.4.2 | nrdD [MSSIT_RS20880] | -
rxn01673_c0: ATP:dCDP phosphotransferase | ATP + dCDP ⇌ ADP + dCTP | cytosol | 2.7.4.6 | ndk [MSSIT_RS09260] | -
rxn05289_c0: NADPH:oxidized-thioredoxin oxidoreductase | NADPH + H+ + trdox ⇌ NADP + trdrd | cytosol | 1.6.4.5, 1.8.1.9 | trxB [MSSIT_RS08840] | -
rxn05236_c0: 2'-Deoxyuridine 5'-triphosphate:oxydized-thioredoxin 2'-oxidoreductase | UTP + trdrd → H2O + dUTP + trdox | cytosol | 1.17.4.2 | nrdD [MSSIT_RS20880] | -
rxn01678_c0: ATP:dUDP phosphotransferase | ATP + dUDP ⇌ ADP + dUTP | cytosol | 2.7.4.6 | ndk [MSSIT_RS09260] | -
rxn01519_c0: dUTP nucleotidohydrolase | H2O + dUTP → PPi + 2 H+ + dUMP | cytosol | 3.6.1.19, 3.6.1.23 | MSSIT_RS01950 | -
rxn01521_c0: 2'-Deoxyuridine 5'-monophosphate phosphohydrolase | H2O + dUMP → Phosphate + Deoxyuridine | cytosol | 3.1.3.5 | surE [MSSIT_RS00455] | -
rxn01520_c0: 5,10-Methylenetetrahydrofolate:dUMP C-methyltransferase | 5-10-Methylenetetrahydrofolate + dUMP → dTMP + Dihydrofolate | cytosol | 2.1.1.45 | MSSIT_RS20320 and MSSIT_RS09560 | -
rxn01513_c0: ATP:dTMP phosphotransferase | ATP + H+ + dTMP ⇌ ADP + dTDP | cytosol | 2.7.4.12, 2.7.4.13, 2.7.4.9 | tmk [MSSIT_RS19605] | -
rxn01512_c0: ATP:dTDP phosphotransferase | ATP + dTDP ⇌ ADP + TTP | cytosol | 2.7.4.6 | ndk [MSSIT_RS09260] | -
rxn00410_c0: UTP:ammonia ligase(ADP-forming) | ATP + NH3 + UTP ⇌ ADP + Phosphate + CTP + 2 H+ | cytosol | 6.3.4.2 | pyrG [MSSIT_RS06915] | -
rxn01219_c0: ATP:dCMP phosphotransferase | ATP + H+ + dCMP ⇌ ADP + dCDP | cytosol | 2.7.4.14, 2.7.4.25 | cmk [MSSIT_RS14715] | -
rxn00717_c0: Cytosine aminohydrolase | H2O + H+ + Cytosine → NH3 + Uracil | cytosol | 3.5.4.1 | MSSIT_RS11600 | -
rxn00776_c0: uracil hydro-lyase (adding D-ribose 5-phosphate;pseudouridine-5'-phosphate-forming) | Uracil + ribose-5-phosphate → H2O + Pseudouridine 5'-phosphate | cytosol | 3.2.-.-, 4.2.1.70 | truA [MSSIT_RS00960] | -
rxn01217_c0: dCMP aminohydrolase | H2O + H+ + dCMP → NH3 + dUMP | cytosol | 3.5.4.12 | MSSIT_RS00615 and MSSIT_RS00620 | -
rxn01362_c0: Orotidine-5'-phosphate:diphosphate phospho-alpha-D-ribosyl-transferase | PRPP + Orotate → PPi + H+ + Orotidylic acid | cytosol | 2.4.2.10 | pyrE [MSSIT_RS06745] | -
rxn00710_c0: orotidine-5'-phosphate carboxy-lyase (UMP-forming) | H+ + Orotidylic acid → CO2 + UMP | cytosol | 4.1.1.23 | pyrF [MSSIT_RS04535] | -
rxn00119_c0: ATP:UMP phosphotransferase | ATP + H+ + UMP → ADP + UDP | cytosol | 2.7.4.14, 2.7.4.22, 2.7.4.4 | - | -
rxn01465_c0: (S)-Dihydroorotate amidohydrolase | H2O + S-Dihydroorotate ⇌ H+ + N-Carbamoyl-L-aspartate | cytosol | 3.5.2.3 | MSSIT_RS04195 | -
rxn00707_c0: ITP:cytidine 5'-phosphotransferase | ITP + Cytidine ⇌ CMP + H+ + IDP | cytosol | 2.7.1.48 | cmk [MSSIT_RS14715] | -
rxn01025_c0: 5-Methylcytosine aminohydrolase | H2O + H+ + 5-Methylcytosine → NH3 + Thymine | cytosol | 3.5.4.1 | MSSIT_RS11600 | -
rxn00714_c0: P1,P4-bis(5'-uridyl)-tetraphosphate uridylohydrolase | H2O + UppppU → UTP + H+ + UMP | cytosol | 3.6.1.17 | MSSIT_RS03820 | -
rxn00412_c0: UTP:L-glutamine amido-ligase (ADP-forming) | H2O + ATP + L-Glutamine + UTP → ADP + Phosphate + L-Glutamate + CTP + 2 H+ | cytosol | 6.3.4.2 | pyrG [MSSIT_RS06915] | -
rxn00117_c0: ATP:UDP phosphotransferase | ATP + UDP ⇌ ADP + UTP | cytosol | 2.7.4.6 | ndk [MSSIT_RS09260] | -
rxn00414_c0: hydrogen-carbonate:L-glutamine amido-ligase (ADP-forming, carbamate-phosphorylating) | H2O + 2 ATP + L-Glutamine + H2CO3 → 2 ADP + Phosphate + L-Glutamate + 2 H+ + Carbamoylphosphate | cytosol | 6.3.5.5 | carA [MSSIT_RS12330] and carB [MSSIT_RS12335] | -
rxn01018_c0: Carbamoyl-phosphate:L-aspartate carbamoyltransferase | L-Aspartate + Carbamoylphosphate → Phosphate + H+ + N-Carbamoyl-L-aspartate | cytosol | 2.1.3.2 | pyrB [MSSIT_RS20505] or pyrI [MSSIT_RS20510] | -